MapMan bin: Cellular respiration > oxidative phosphorylation > NADH dehydrogenase complex > non-core modules > beta subcomplex > component NDUFB11
Species: Amborella trichopoda
Database: MapMan bin assignment (PLAZA 5.0)
Identifier: 2.4.1.4.2.9
Parent bin: Cellular respiration > oxidative phosphorylation > NADH dehydrogenase complex > non-core modules > beta subcomplex

Genes assigned to this bin (2):
- ATR0605G299
- ATR0605G353
